UDP-N-acetyl-D-glucosamine biosynthesis II

Organism: Boechera stricta
Source: BstrictaCyc enzyme list, placed on PMN pathways by enzyme name (computationally predicted pathway/genome database)

Reactions in order:
1. D-glucopyranose + ATP => D-glucopyranose 6-phosphate + ADP + H+ (EC 2.7.1.1, 2.7.1.2; GLUCOKIN-RXN)
   enzyme: hexokinase, encoded by Bostr.19424s0659, Bostr.7867s0757, Bostr.7867s0641, Bostr.18351s0441, Bostr.7867s0901, Bostr.26675s0129, Bostr.15654s0050
   enzyme: glucokinase, encoded by Bostr.25542s0235
2. α-D-glucose 6-phosphate <=> β-D-fructofuranose 6-phosphate (EC 5.3.1.9; PGLUCISOM-RXN)
   enzyme: glucose-6-phosphate isomerase, encoded by Bostr.7867s0268, Bostr.3148s0219
3. L-glutamine + β-D-fructofuranose 6-phosphate <=> L-glutamate + D-glucosamine 6-phosphate (EC 2.6.1.16; L-GLN-FRUCT-6-P-AMINOTRANS-RXN)
   no enzyme is linked to this step in the database
4. D-glucosamine 6-phosphate + acetyl-CoA => N-acetyl-D-glucosamine 6-phosphate + H+ + coenzyme A (EC 2.3.1.4; GLUCOSAMINEPNACETYLTRANS-RXN)
   enzyme: glucosamine-6-phosphate acetyltransferase, encoded by Bostr.2902s0311
5. N-acetyl-D-glucosamine 6-phosphate => N-acetyl-α-D-glucosamine 1-phosphate (EC 5.4.2.3; PHOSACETYLGLUCOSAMINEMUT-RXN)
   enzyme: phosphoacetylglucosamine mutase, encoded by Bostr.26527s0409
6. UTP + N-acetyl-α-D-glucosamine 1-phosphate + H+ => UDP-N-acetyl-α-D-glucosamine + diphosphate (EC 2.7.7.23; NAG1P-URIDYLTRANS-RXN)
   enzyme: N-acetylglucosamine-1-phosphate uridyltransferase, encoded by Bostr.15697s0411, Bostr.6251s0023, Bostr.23794s0601

Genes (15): Bostr.19424s0659, Bostr.7867s0757, Bostr.7867s0641, Bostr.18351s0441, Bostr.7867s0901, Bostr.26675s0129, Bostr.15654s0050, Bostr.25542s0235, Bostr.7867s0268, Bostr.3148s0219, Bostr.2902s0311, Bostr.26527s0409, Bostr.15697s0411, Bostr.6251s0023, Bostr.23794s0601

Identifier: UDPNACETYLGALSYN-PWY
Synonyms: UDP-N-acetylgalactosamine biosynthesis; hexosamine biosynthetic pathway
Pathway class: UDP-N-acetyl-D-glucosamine Biosynthesis
Evidence in the reference record: computational

Summary (from the reference record of this pathway):
General Information: UDP-N-acetyl-α-D-glucosamine (UDP-GlcNAc) plays an important role in protein and lipid glycosylation in eukaryotes. The glycans on cell surface glycoproteins are instrumental for cell-cell or cell-matrix interactions, although their exact function is poorly understood [PMID 8278542]. Asn (N)-linked glycans (N-glycans) are components of most membrane-associated and secreted proteins in eukaryotic cells. N-glycans are assembled by the initial step of the transfer of a synthesized dolichol-linked oligosaccharide precursor en bloc to a nascent polypeptide chain in the endoplasmic reticulum (see dolichyl-diphosphooligosaccharide biosynthesis) [PMID 17138701]. UDP-GlcNAc also involves the generation of glycosylphosphatidylinositol linkers for anchoring a variety of cell surface molecules to the plasma membrane. Glycosylphosphatidylinositol assembly initiates with the transfer of GlcNAc from UDP-GlcNAc to an L-1-phosphatidyl-inositol (see reaction an L-1-phosphatidyl-inositol + UDP-N-acetyl-α-D-glucosamine = a 6-(N-acetyl-α-D-glucosaminyl)-1-phosphatidyl-1D-myo-inositol + UDP + H+) [PMID 15772281], which is catalyzed by O-linked N-acetylglucosamine transferases (OGTs). OGT activity is required during gametogenesis and embryogenesis [PMID 12136030]. Generation of UDP-GlcNAc is possible by both de novo synthesis (this pathway) and salvage pathways, and the respective enzymes have been identified. In Arabidopsis, enzymes have been predicted to catalyze all the steps of this pathway, but their catalytic activities remain to be ascertained.
